MapMan bin: Phytohormone action > strigolactone
Species: Brassica oleracea
Database: MapMan bin assignment (PLAZA 5.0)
Identifier: 11.9
Parent bin: Phytohormone action
Child terms with annotated genes: Phytohormone action > strigolactone > biosynthesis (7); Phytohormone action > strigolactone > perception and signal transduction (25)

Phytohormone action > strigolactone > biosynthesis (7):
BolC5t32934H BolC1t00569H BolC1t00601H BolC4t28641H BolC1t04236H BolC3t15593H BolC8t52811H

Phytohormone action > strigolactone > perception and signal transduction (25):
- BolC8t52605H
- BolC1t00857H
- BolC5t29299H
- BolC9t57739H
- BolC7t41668H
- BolC1t00907H
- BolC4t22349H
- BolC4t28484H
- BolC5t31795H
- BolC8t50394H
- BolC5t34960H
- BolC7t46243H
- BolC3t15061H
- BolC3t21212H
- BolC4t23610H
- BolC4t25632H
- BolC2t07578H
- BolC1t03876H
- BolC4t22032H
- BolC4t27982H
- BolC8t48146H
- BolC9t57813H
- BolC2t07515H
- BolC1t05774H
- BolC7t45217H
